Limonene and pinene degradation in Oryza sativa subsp. japonica
Subsystem of Path2Models BMID000000141346, a genome-scale metabolic model of Oryza sativa subsp. japonica. It holds 3 reactions and 14 genes.
The model assigns no subsystems; reactions are grouped by the KEGG pathway of their KEGG reaction, so a group may be only a fragment of its pathway. Arrows are two-way because the pipeline did not curate directions.

1. alpha-Pinene dehydrogenase (MNXR60106_i), EC 1.14.-.-
   H2O + Myrtenol + an oxidized electron acceptor <=> AH2 + dioxygen + alpha-pinene  (intracellular)
   Genes: LOC4333118 or LOC4334183 or LOC4335759 or LOC4341325 or LOC4341855 or LOC4348172 or LOC4349111 or LOC4352333

2. alpha-Pinene monooxygenase (MNXR60109_i), EC 1.14.-.-
   H2O + pinocarveol <=> 2 H(+) + dioxygen + alpha-pinene + 2 e(-)  (intracellular)
   Genes: LOC4333118 or LOC4334183 or LOC4335759 or LOC4341325 or LOC4341855 or LOC4348172 or LOC4349111 or LOC4352333

3. Aldehyde:NAD+ oxidoreductase (MNXR4546_i), EC 1.2.1.3
   H2O + perillyl aldehyde + NAD(+) <=> 2 H(+) + NADH(2-) + perillate  (intracellular)
   Genes: LOC4330146 or LOC4330149 or LOC4330612 or LOC4336538 or LOC4340725 or LOC4349966

Genes: LOC4333118, LOC4334183, LOC4335759, LOC4341325, LOC4341855, LOC4348172, LOC4349111, LOC4352333, LOC4330146, LOC4330149, LOC4330612, LOC4336538, LOC4340725, LOC4349966